Organism: Brassica napus
Source: PlantRegMap
Method: promoter motif matches that lie in conserved elements or pass the FunTFBS conservation filter

Targets with a functional binding site (FunTFBS) (55):
BnaA01g26770D, BnaA01g26780D, BnaA01g31540D, BnaA01g33970D, BnaA02g01070D, BnaA02g16680D, BnaA02g17680D, BnaA02g31890D, BnaA02g35680D, BnaA03g02640D, BnaA03g30460D, BnaA05g18880D, BnaA06g00040D, BnaA06g03700D, BnaA06g32360D, BnaA06g32370D, BnaA06g39380D, BnaA07g07950D, BnaA07g20150D, BnaA08g31050D, BnaAnng25560D, BNAANNG26280D, BnaAnng26290D, BnaC01g40140D, BnaC02g22620D,
BnaC02g27630D, BnaC02g29320D, BnaC02g31930D, BnaC02g48550D, BnaC03g17020D, BNAC03G39190D, BnaC03g39200D, BnaC03g62490D, BnaC03g74860D, BnaC04g26370D, BnaC04g27970D, BnaC04g28060D, BnaC05g02520D, BNAC05G11580D, BnaC05g31890D, BnaC06g39250D, BnaC07g11970D, BnaC07g28340D, BnaC07g29140D, BnaC08g03820D, BnaC08g13610D, BNAC08G32700D, BnaC09g01340D, BNAC09G01350D, BnaC09g06820D,
BnaCnng27150D, BnaCnng39010D, BnaCnng39020D, BnaCnng61350D, BNACNNG63240D

Regulon: BnaA07g31770D targets
